Organism: Oryza glaberrima. PlantSEED functional roles with their genes and reactions; genes were assigned by protein similarity to curated Arabidopsis enzymes.

ATP phosphoribosyltransferase (EC 2.4.2.17)
  genes: LOC127766652 (ORGLA03G0025100)
  ATP + H+ + PRPP => PPi + Phosphoribosyl-ATP
Phosphoribosyl-ATP pyrophosphatase (EC 3.6.1.31)
  genes: LOC127762639 (ORGLA01G0096200)
  H2O + Phosphoribosyl-ATP => PPi + 2 H+ + Phosphoribosyl-AMP
Phosphoribosyl-AMP cyclohydrolase (EC 3.5.4.19)
  genes: LOC127762639 (ORGLA01G0096200)
  H2O + Phosphoribosyl-AMP <=> phosphoribosylformiminoaicar-phosphate
Phosphoribosylformimino-5-aminoimidazole carboxamide ribotide isomerase (EC 5.3.1.16)
  genes: LOC127774009 (ORGLA05G0136400)
  phosphoribosylformiminoaicar-phosphate <=> phosphoribulosylformimino-AICAR-phosphate
Imidazole glycerol phosphate synthase amidotransferase subunit (EC 2.4.2.-)
  genes: ORGLA03G0106400
  L-Glutamine + phosphoribulosylformimino-AICAR-phosphate => L-Glutamate + D-erythro-imidazol-glycerol-phosphate + AICAR
Imidazole glycerol phosphate synthase cyclase subunit (EC 4.1.3.-)
  genes: ORGLA03G0106400
  L-Glutamine + phosphoribulosylformimino-AICAR-phosphate => L-Glutamate + D-erythro-imidazol-glycerol-phosphate + AICAR
Imidazoleglycerol-phosphate dehydratase (EC 4.2.1.19)
  genes: LOC127772025 (ORGLA04G0225100)
  D-erythro-imidazol-glycerol-phosphate => H2O + imidazole acetol-phosphate
Adenylosuccinate synthetase (EC 6.3.4.4)
  genes: LOC127768816 (ORGLA03G0052900), ORGLA03G0282000
  GTP + L-Aspartate + IMP <=> Phosphate + GDP + 2 H+ + Adenylosuccinate
Histidinol-phosphatase [alternative form] (EC 3.1.3.15)
  genes: LOC127778364 (ORGLA07G0049300), ORGLA09G0039200
  H2O + H+ + L-histidinol-phosphate => Phosphate + L-Histidinol
Histidinol dehydrogenase (EC 1.1.1.23)
  genes: ORGLA01G0075600
  H2O + NAD + L-Histidinal => NADH + 3 H+ + L-Histidine
  NAD + L-Histidinol <=> NADH + 3 H+ + L-Histidinal

PlantSEED subsystem: Histidine Biosynthesis.
Class: Amino acids; Energy
MetaCyc pathways covered: L-histidine biosynthesis